MapMan bin: Cell cycle organisation > cytokinesis > cell-plate formation > SNARE cell-plate vesicle fusion complex
Species: Elaeis guineensis
Database: MapMan bin assignment (PLAZA 5.0)
Identifier: 13.4.2.3
Parent bin: Cell cycle organisation > cytokinesis > cell-plate formation
Child terms with annotated genes: Cell cycle organisation > cytokinesis > cell-plate formation > SNARE cell-plate vesicle fusion complex > Qa-SNARE component KNOLLE (1); Cell cycle organisation > cytokinesis > cell-plate formation > SNARE cell-plate vesicle fusion complex > Qb-SNARE component NPSN11 (3); Cell cycle organisation > cytokinesis > cell-plate formation > SNARE cell-plate vesicle fusion complex > Qc-SNARE component SYP71 (2); Cell cycle organisation > cytokinesis > cell-plate formation > SNARE cell-plate vesicle fusion complex > R-SNARE component VAMP721/VAMP722 (6)

Cell cycle organisation > cytokinesis > cell-plate formation > SNARE cell-plate vesicle fusion complex > Qa-SNARE component KNOLLE (1):
p5.00_sc03002_p0001

Cell cycle organisation > cytokinesis > cell-plate formation > SNARE cell-plate vesicle fusion complex > Qb-SNARE component NPSN11 (3):
p5.00_sc00014_p0031, p5.00_sc00013_p0152, p5.00_sc00023_p0189

Cell cycle organisation > cytokinesis > cell-plate formation > SNARE cell-plate vesicle fusion complex > Qc-SNARE component SYP71 (2):
- p5.00_sc00116_p0018
- p5.00_sc01655_p0001

Cell cycle organisation > cytokinesis > cell-plate formation > SNARE cell-plate vesicle fusion complex > R-SNARE component VAMP721/VAMP722 (6):
- p5.00_sc00009_p0021
- p5.00_sc00027_p0118
- p5.00_sc00074_p0067
- p5.00_sc00136_p0034
- p5.00_sc00176_p0027
- p5.00_sc02787_p0001
